Organism: Lodderomyces orthopsilosis Co 90-125. Proteins placed by automatic annotation (unreviewed entries).

Sub-pathway: lanosterol from farnesyl diphosphate
Step 1 of 3: squalene synthase (EC 2.5.1.21). Genes: CORT_0C06180 (H8X439)
  2 (2E,6E)-farnesyl diphosphate + NADPH + H(+) = squalene + 2 diphosphate + NADP(+) [RHEA:32295]
  2 (2E,6E)-farnesyl diphosphate + NADH + H(+) = squalene + 2 diphosphate + NAD(+) [RHEA:32299]
Step 2 of 3: squalene monooxygenase (EC 1.14.14.17). Genes: CORT_0A09800 (H8WX60)
  squalene + reduced [NADPH--hemoprotein reductase] + O2 = (S)-2,3-epoxysqualene + oxidized [NADPH--hemoprotein reductase] + H2O + H(+) [RHEA:25282]

Pathway: lanosterol biosynthesis (terpene metabolism) in Lodderomyces orthopsilosis Co 90-125.
